Isoprenoid biosynthesis in Sedimentibacter zth1

Genome GCF_017352195.1 (Tissierellia); 9 of 18 orthologous groups present.

- GpsA, Glycerol-3-phosphate dehydrogenase (COG0240; EC 1.1.1.94): JYG23_RS05410 (WP_207237528.1, 329 aa), JYG23_RS08225 (WP_207235137.1, 355 aa), JYG23_RS09175 (WP_207235390.1, 318 aa)
  (1) sn-glycerol 3-phosphate + NAD(+) = dihydroxyacetone phosphate + NADH + H(+). (2) sn-glycerol 3-phosphate + NADP(+) = dihydroxyacetone phosphate + NADPH + H(+)
- LldD, Isopentenyl-diphosphate delta-isomerase (COG1304; EC 5.3.3.2): JYG23_RS06840 (WP_207237738.1, 342 aa)
  isopentenyl diphosphate = dimethylallyl diphosphate
- Dxr, 1-deoxy-D-xylulose 5-phosphate reductoisomerase (COG0743; EC 1.1.1.267): JYG23_RS00885 (WP_207236584.1, 390 aa)
  2-C-methyl-D-erythritol 4-phosphate + NADP(+) = 1-deoxy-D-xylulose 5-phosphate + NADPH + H(+)
- IspA, Geranylgeranyl pyrophosphate synthase (COG0142; EC 2.5.1.10): JYG23_RS08450 (WP_207235181.1, 296 aa)
  isopentenyl diphosphate + (2E)-geranyl diphosphate = (2E,6E)-farnesyl diphosphate + diphosphate
- IspD, 2-C-methyl-D-erythritol 4-phosphate cytidylyltransferase (COG1211; EC 2.7.7.60): JYG23_RS09390 (WP_207235420.1, 232 aa)
  2-C-methyl-D-erythritol 4-phosphate + CTP + H(+) = 4-CDP-2-C-methyl-D-erythritol + diphosphate
- IspE, 4-diphosphocytidyl-2-C-methyl-D-erythritol 2-phosphate synthase (COG1947; EC 2.7.1.148): JYG23_RS10660 (WP_207235657.1, 283 aa)
  4-CDP-2-C-methyl-D-erythritol + ATP = 4-CDP-2-C-methyl-D-erythritol 2-phosphate + ADP + H(+)
- IspF, 2-C-methyl-D-erythritol 2,4-cyclodiphosphate synthase (COG0245; EC 4.6.1.12): JYG23_RS09385 (WP_207235419.1, 157 aa)
  4-CDP-2-C-methyl-D-erythritol 2-phosphate = 2-C-methyl-D-erythritol 2,4-cyclic diphosphate + CMP
- IspG, 4-hydroxy-3-methylbut-2-enyl diphosphate synthase IspG/GcpE (COG0821; EC 1.17.7.1;EC 1.17.7.3): JYG23_RS03590 (WP_207237144.1, 347 aa)
  (2E)-4-hydroxy-3-methylbut-2-enyl diphosphate + 2 oxidized [2Fe-2S]-[ferredoxin] + H2O = 2-C-methyl-D-erythritol 2,4-cyclic diphosphate + 2 reduced [2Fe-2S]-[ferredoxin] + H(+); (2E)-4-hydroxy-3-methylbut-2-enyl diphosphate + oxidized [flavodoxin] + H2O + 2 H(+) = 2-C-methyl-D-erythritol 2,4-cyclic diphosphate + reduced [flavodoxin]
- IspH, 4-Hydroxy-3-methylbut-2-enyl diphosphate reductase IspH (COG0761; EC 1.17.7.4): JYG23_RS04880 (WP_207237428.1, 283 aa)
  (1) isopentenyl diphosphate + 2 oxidized [2Fe-2S]-[ferredoxin] + H2O = (2E)-4-hydroxy-3-methylbut-2-enyl diphosphate + 2 reduced [2Fe-2S]-[ferredoxin] + 2 H(+). (2) dimethylallyl diphosphate + 2 oxidized [2Fe-2S]-[ferredoxin] + H2O = (2E)-4-hydroxy-3-methylbut-2-enyl diphosphate + 2 reduced [2Fe-2S]-[ferredoxin] + 2 H(+)
Not found in this genome: GlpA (COG0578), DAK1 (COG2376), GldA (COG0371), PksG (COG3425), HMG1 (COG1257), ERG12 (COG1577), ERG8 (COG3890), MVD1 (COG3407), Idi (COG1443)
